Pyrroloquinoline quinone biosynthesis in Azospirillum palustre

Class: Cofactor biosynthesis. Proteins placed by automatic annotation (unreviewed entries).

Member: pyrroloquinoline-quinone synthase (EC 1.3.3.11). Genes: pqqC (CRT60_17905, A0A2B8BBA9)
  6-(2-amino-2-carboxyethyl)-7,8-dioxo-1,2,3,4,7,8-hexahydroquinoline-2,4-dicarboxylate + 3 O2 = pyrroloquinoline quinone + 2 H2O2 + 2 H2O + H(+) [RHEA:10692]
Member: PqqA peptide cyclase (EC 1.21.98.4). Genes: pqqE (CRT60_17915, A0A2B8B909)
  [PQQ precursor protein] + S-adenosyl-L-methionine = E-Y cross-linked-[PQQ precursor protein] + 5'-deoxyadenosine + L-methionine + H(+) [RHEA:56836]
Other members. Genes: pqqB (CRT60_17900, A0A2B8B1V5), pqqA (CRT60_17895, A0A2B8BCC9), pqqD (CRT60_17910, A0A2B8BFG0), pqqA (CRT60_13580, A0A2B8BI73)
